One subsystem of EMBL GEMs Xenorhabdus japonica DSM 16522, a genome-scale metabolic model of Xenorhabdus japonica DSM 16522: 8 reactions and 9 genes.
The model file names no subsystems; reactions are grouped by the subsystem or pathway that their identifiers have in BiGG, VMH, KEGG or MetaCyc, so a group may be only a fragment of its pathway.

1. Isocitrate lyase, EC 4.1.3.1
   Isocitrate => Glyoxylate + Succinate  (cytosol)
   Genes: WP_092521191.1

2. Malate synthase, EC 2.3.3.9
   Acetyl-CoA + Glyoxylate + H2O => CoA + H+ + L-Malate  (cytosol)
   Genes: WP_092521194.1

3. Malic enzyme (NAD), EC 1.1.1.39
   L-Malate + NAD+ => CO2 + NADH + Pyruvate  (cytosol)
   Genes: WP_092520154.1

4. Malic enzyme (NADP), EC 1.1.1.40
   L-Malate + NADP+ => CO2 + NADPH + Pyruvate  (cytosol)
   Genes: WP_092517365.1

5. Inorganic diphosphatase, EC 3.6.1.1
   H2O + Diphosphate => H+ + 2 Phosphate  (cytosol)
   Genes: WP_092516805.1 or WP_092517333.1 or WP_092518808.1

6. Inorganic triphosphatase, EC 3.6.1.25
   H2O + Inorganic triphosphate => H+ + Phosphate + Diphosphate  (cytosol)
   Genes: WP_092517333.1 or WP_092518808.1

7. Phosphoenolpyruvate carboxylase, EC 4.1.1.31
   CO2 + H2O + Phosphoenolpyruvate => H+ + Oxaloacetate + Phosphate  (cytosol)
   Genes: WP_092520291.1

8. Phosphoenolpyruvate carboxykinase, EC 4.1.1.49
   ATP + Oxaloacetate => ADP + CO2 + Phosphoenolpyruvate  (cytosol)
   Genes: WP_092519435.1

Subsystem: Anaplerotic Reactions